chitin degradation I (archaea) in Scytosiphon promiscuus
Subsystem of 16bestgem Scytosiphon promiscuus MALE, a genome-scale metabolic model of Scytosiphon promiscuus. It holds 3 reactions and 6 genes.

- chitin + H2O => 2 a chitodextrin in the cytosol. (1->4)-2-acetamido-2-deoxy-beta-D-glucan glycanohydrolase, encoded by (S_promiscuus_M_contig19_4381_1) or (S_promiscuus_M_contig26_7636_1) or (S_promiscuus_M_contig49_14145_1) or (S_promiscuus_M_contig4_12230_1).
- H2O + N-Acetyl-D-glucosamine <=> D-glucosamine + acetate in the cytosol. N-acetylglucosamine deacetylase, encoded by S_promiscuus_M_contig8_17931_1.
- D-glucosamine + ADP => D-glucosamine 6-phosphate + AMP + H+ in the cytosol. ADP-dependent N-acetyl-D-glucosamine kinase, encoded by S_promiscuus_M_contig20_5946_1.

Genes: S_promiscuus_M_contig19_4381_1, S_promiscuus_M_contig26_7636_1, S_promiscuus_M_contig49_14145_1, S_promiscuus_M_contig4_12230_1, S_promiscuus_M_contig8_17931_1, S_promiscuus_M_contig20_5946_1